Carbohydrate-active enzymes of one genome, by CAZy family (locus or protein name [GenBank protein]).
Glycoside Hydrolases (GH) in 4 proteins; GlycosylTransferases (GT) in 8 proteins; Carbohydrate Esterases (CE) in 1 proteins; Carbohydrate-Binding Modules (CBM) in 5 proteins

GH77
  M787_004040 [ANG66479.1]
GH171
  M787_001750 [ANG66045.1]
GT5
  M787_000930 [ANG65891.1]
GT19
  M787_000815 [ANG65869.1]
GT28
  M787_001125 [ANG65929.1]
GT30
  M787_004680 [ANG66597.1]
GT35
  M787_004135 [ANG66498.1]
GT44
  M787_004525 [ANG66571.1]
GT119
  M787_001130 [ANG65930.1]
  M787_001335 [ANG65965.1]
CE11
  M787_002365 [ANG66160.1]
CBM48+GH13
  M787_003250 [ANG66326.1]
  M787_003815 [ANG66435.1]
CBM50
  M787_001725 [ANG66041.1]
  M787_002670 [ANG66218.1]
CBM50+CBM50
  M787_001135 [ANG65931.1]

Together, these records describe Chlamydia gallinacea 08-1274/3.